Aminobenzoate degradation - Metapseudomonas furukawaii
KEGG pathway pfuw00627
Organism: Metapseudomonas furukawaii (Prokaryotes > Bacteria > other Gammaproteobacteria > Metapseudomonas)
Genes are placed on KEGG's reference pathway by orthology. The organism may not use every step.
Class: Metabolism > Xenobiotics biodegradation and metabolism

## Anthranilate degradation, anthranilate => catechol (module M00637, complete in this genome)
1) Anthranilate => Catechol. Anthranilate + Oxygen + NADH + H+ <=> Catechol + Ammonia + CO2 + NAD+ (R00823, EC 1.14.12.1). Catalysed by anthranilate 1,2-dioxygenase (deaminating, decarboxylating) large subunit: KF707C_41350; anthranilate 1,2-dioxygenase (deaminating, decarboxylating) small subunit: KF707C_41360; anthranilate 1,2-dioxygenase reductase component: KF707C_41370. Alternatively: Anthranilate + Oxygen + NADPH + H+ <=> Catechol + Ammonia + CO2 + NADP+ (R00825, EC 1.14.12.1). Catalysed by anthranilate 1,2-dioxygenase (deaminating, decarboxylating) large subunit: KF707C_41350; anthranilate 1,2-dioxygenase (deaminating, decarboxylating) small subunit: KF707C_41360; anthranilate 1,2-dioxygenase reductase component: KF707C_41370.

## Further reactions
  Benzoyl phosphate => Benzoate. Benzoyl phosphate + H2O <=> Benzoate + Orthophosphate (R01421, EC 3.6.1.7). Catalysed by acylphosphatase: KF707C_43960.
  Phenol => 4-Hydroxybenzoate. 4-Hydroxybenzoate <=> Phenol + CO2 (R01238, EC 4.1.1.61). Catalysed by flavin prenyltransferase: KF707C_7180.
  Crotonoyl-CoA => (S)-3-Hydroxybutanoyl-CoA. (S)-3-Hydroxybutanoyl-CoA <=> Crotonoyl-CoA + H2O (R03026, EC 4.2.1.17). Catalysed by enoyl-CoA hydratase: KF707C_25230, KF707C_30290, KF707C_30420.
  Benzamide => Benzoate. Benzamide + H2O <=> Benzoate + Ammonia (R05590, EC 3.5.1.4). Catalysed by amidase: KF707C_29800, KF707C_41610, KF707C_46640, KF707C_4760.

## Modules complete in this genome
  Anthranilate degradation, anthranilate => catechol (M00637)
